# Pyrimidine metabolism - Halorhodospira halochloris
KEGG pathway hhk00240
Organism: Halorhodospira halochloris (Prokaryotes > Bacteria > other Gammaproteobacteria > Halorhodospira)
Genes are placed on KEGG's reference pathway by orthology. The organism may not use every step.
Class: Metabolism > Nucleotide metabolism

## Pyrimidine ribonucleotide biosynthesis, UMP => UDP/UTP,CDP/CTP (module M00052, complete in this genome)
1) UMP <=> UDP. ATP + UMP <=> ADP + UDP (R00158, EC 2.7.4.22). Catalysed by uridylate kinase: pyrH (HH1059_07610).
2) UDP <=> UTP. ATP + UDP <=> ADP + UTP (R00156, EC 2.7.4.6). Catalysed by nucleoside-diphosphate kinase: ndk (HH1059_10340).
3) UTP => CTP. ATP + UTP + Ammonia <=> ADP + Orthophosphate + CTP (R00571, EC 6.3.4.2). Catalysed by CTP synthase: pyrG (HH1059_07820). Alternatively: ATP + UTP + L-Glutamine + H2O <=> ADP + Orthophosphate + CTP + L-Glutamate (R00573, EC 6.3.4.2). Catalysed by CTP synthase: pyrG.
4) CTP <=> CDP. ATP + CDP <=> ADP + CTP (R00570, EC 2.7.4.6). Catalysed by nucleoside-diphosphate kinase: ndk.

## De novo pyrimidine biosynthesis, glutamine (+ PRPP) => UMP (module M00051, partly present)
1) L-Glutamine => Carbamoyl phosphate. 2 ATP + L-Glutamine + HCO3- + H2O <=> 2 ADP + Orthophosphate + L-Glutamate + Carbamoyl phosphate (R00575, EC 6.3.5.5). Catalysed by carbamoyl-phosphate synthase large subunit: carB (HH1059_10520); carbamoyl-phosphate synthase small subunit: carA (HH1059_10510).
2) Carbamoyl phosphate => N-Carbamoyl-L-aspartate. Carbamoyl phosphate + L-Aspartate <=> Orthophosphate + N-Carbamoyl-L-aspartate (R01397, EC 2.1.3.2). Catalysed by aspartate carbamoyltransferase catalytic subunit: pyrB (HH1059_23480).
3) N-Carbamoyl-L-aspartate <=> (S)-Dihydroorotate. (S)-Dihydroorotate + H2O <=> N-Carbamoyl-L-aspartate (R01993, EC 3.5.2.3). Catalysed by dihydroorotase: pyrC_1 (HH1059_04570), pyrC_2 (HH1059_23490).
4) (S)-Dihydroorotate <=> Orotate. (S)-Dihydroorotate + Quinone <=> Orotate + Hydroquinone (R01868, EC 1.3.5.2). Catalysed by dihydroorotate dehydrogenase: pyrD (HH1059_07060).
5) Orotate + 5-Phospho-alpha-D-ribose 1-diphosphate <=> Orotidine 5'-phosphate. Orotidine 5'-phosphate + Diphosphate <=> Orotate + 5-Phospho-alpha-D-ribose 1-diphosphate (R01870, EC 2.4.2.10). Catalysed by orotate phosphoribosyltransferase: pyrE (HH1059_01650).
6) Orotidine 5'-phosphate => UMP. Orotidine 5'-phosphate <=> UMP + CO2 (R00965, EC 4.1.1.23). Catalysed by orotidine-5'-phosphate decarboxylase: pyrF (HH1059_11800).

## Pyrimidine deoxyribonucleotide biosynthesis, UDP => dTTP (module M00938, partly present)
1) UDP => dUDP. dUDP + Thioredoxin disulfide + H2O <=> Thioredoxin + UDP (R02018, EC 1.17.4.1). Catalysed by ribonucleoside-diphosphate reductase alpha chain: HH1059_21050.
2) dUDP <=> dUTP. ATP + dUDP <=> ADP + dUTP (R02331, EC 2.7.4.6). Catalysed by nucleoside-diphosphate kinase: ndk.
3) dUTP => dUMP. dUTP + H2O <=> dUMP + Diphosphate (R02100, EC 3.6.1.23). Catalysed by dUTP diphosphatase: dut (HH1059_01590).
4) dUMP => dTMP. dUMP + 5,10-Methylenetetrahydrofolate <=> Dihydrofolate + dTMP (R02101, EC 2.1.1.45). Catalysed by thymidylate synthase: thyA (HH1059_17800).
5) dTMP => dTDP. ATP + dTMP <=> ADP + dTDP (R02094, EC 2.7.4.9). Catalysed by dTMP kinase: tmk (HH1059_12940).
6) dTDP <=> dTTP. ATP + dTDP <=> ADP + dTTP (R02093, EC 2.7.4.6). Catalysed by nucleoside-diphosphate kinase: ndk.

## Deoxyribonucleotide biosynthesis, ADP/GDP/CDP/UDP => dATP/dGTP/dCTP/dUTP (module M00053, partly present)
1) ADP => dADP. dADP + Thioredoxin disulfide + H2O <=> Thioredoxin + ADP (R02017, EC 1.17.4.1). Catalysed by ribonucleoside-diphosphate reductase alpha chain: HH1059_21050.
2) dADP => dATP. ATP + dADP <=> ADP + dATP (R01137, EC 2.7.4.6). Catalysed by nucleoside-diphosphate kinase: ndk.
3) New starting compound: GDP => dGDP. dGDP + Thioredoxin disulfide + H2O <=> GDP + Thioredoxin (R02019, EC 1.17.4.1). Catalysed by ribonucleoside-diphosphate reductase alpha chain: HH1059_21050.
4) dGDP => dGTP. ATP + dGDP <=> ADP + dGTP (R01857, EC 2.7.4.6). Catalysed by nucleoside-diphosphate kinase: ndk.
5) New starting compound: CDP => dCDP. dCDP + Thioredoxin disulfide + H2O <=> Thioredoxin + CDP (R02024, EC 1.17.4.1). Catalysed by ribonucleoside-diphosphate reductase alpha chain: HH1059_21050.
6) dCDP <=> dCTP. ATP + dCDP <=> ADP + dCTP (R02326, EC 2.7.4.6). Catalysed by nucleoside-diphosphate kinase: ndk.
7) New starting compound: UDP => dUDP. Reaction R02018 (HH1059_21050), as in step 1 of module M00938.
8) dUDP <=> dUTP. Reaction R02331 (ndk), as in step 2 of module M00938.

## Further reactions
  Uracil => UMP. UMP + Diphosphate <=> Uracil + 5-Phospho-alpha-D-ribose 1-diphosphate (R00966, EC 2.4.2.9). Catalysed by pyrimidine operon attenuation protein / uracil phosphoribosyltransferase: pyrR (HH1059_23470).
  UMP => Uridine. UMP + H2O <=> Uridine + Orthophosphate (R00963, EC 3.1.3.5). Catalysed by 5'/3'-nucleotidase: surE (HH1059_07900).
  dUMP => dUDP. ATP + dUMP <=> ADP + dUDP (R02098, EC 2.7.4.9). Catalysed by dTMP kinase: tmk.
  dUMP => Deoxyuridine. dUMP + H2O <=> Deoxyuridine + Orthophosphate (R02102, EC 3.1.3.5). Catalysed by 5'/3'-nucleotidase: surE.
  dTMP => Thymidine. dTMP + H2O <=> Thymidine + Orthophosphate (R01569, EC 3.1.3.5). Catalysed by 5'/3'-nucleotidase: surE.
  dTTP => dTMP. dTTP + H2O <=> dTMP + Diphosphate (R11323, EC 3.6.1.9, 3.6.1.-). Catalysed by nucleoside triphosphate diphosphatase: HH1059_08460; nucleoside triphosphate pyrophosphatase: yhdE (HH1059_18700).
  UTP => UMP. UTP + H2O <=> UMP + Diphosphate (R00662, EC 3.6.1.9, 3.6.1.-). Catalysed by nucleoside triphosphate diphosphatase: HH1059_08460; nucleoside triphosphate pyrophosphatase: yhdE.
  UTP => dUTP. UTP + Formate <=> dUTP + CO2 + H2O (R11635, EC 1.1.98.6). Catalysed by ribonucleoside-triphosphate reductase (formate): HH1059_08830.
  CTP => CMP. CTP + H2O <=> CMP + Diphosphate (R00515, EC 3.6.1.9, 3.6.1.-). Catalysed by nucleoside triphosphate diphosphatase: HH1059_08460; nucleoside triphosphate pyrophosphatase: yhdE.
  CMP => Cytidine. CMP + H2O <=> Cytidine + Orthophosphate (R00511, EC 3.1.3.5). Catalysed by 5'/3'-nucleotidase: surE.
  CMP <=> CDP. ATP + CMP <=> ADP + CDP (R00512, EC 2.7.4.25). Catalysed by CMP/dCMP kinase: cmk (HH1059_05690).
  dCMP => Deoxycytidine. dCMP + H2O <=> Deoxycytidine + Orthophosphate (R01664, EC 3.1.3.5). Catalysed by 5'/3'-nucleotidase: surE.
  dCMP <=> dCDP. ATP + dCMP <=> ADP + dCDP (R01665, EC 2.7.4.25). Catalysed by CMP/dCMP kinase: cmk.
  2'-Deoxy-5-hydroxymethylcytidine-5'-diphosphate => 2'-Deoxy-5-hydroxymethylcytidine-5'-triphosphate. 2'-Deoxy-5-hydroxymethylcytidine-5'-diphosphate + ATP <=> 2'-Deoxy-5-hydroxymethylcytidine-5'-triphosphate + ADP (R00139, EC 2.7.4.6). Catalysed by nucleoside-diphosphate kinase: ndk.
  dCTP => dUTP. dCTP + H2O <=> dUTP + Ammonia (R02325, EC 3.5.4.13). Catalysed by dCTP deaminase: dcd (HH1059_04700).
  CTP => dCTP. CTP + Formate <=> dCTP + CO2 + H2O (R11636, EC 1.1.98.6). Catalysed by ribonucleoside-triphosphate reductase (formate): HH1059_08830.
  P1,P4-Bis(5'-uridyl) tetraphosphate => UTP. P1,P4-Bis(5'-uridyl) tetraphosphate + H2O <=> UTP + UMP (R00969, EC 3.6.1.17). Catalysed by bis(5'-nucleosidyl)-tetraphosphatase: HH1059_24780.
  3'-UMP => Uridine. 3'-UMP + H2O <=> Uridine + Orthophosphate (R01877, EC 3.1.3.6). Catalysed by 5'/3'-nucleotidase: surE.
  3'-CMP => Cytidine. 3'-CMP + H2O <=> Cytidine + Orthophosphate (R02370, EC 3.1.3.6). Catalysed by 5'/3'-nucleotidase: surE.

## Modules complete in this genome
  Pyrimidine ribonucleotide biosynthesis, UMP => UDP/UTP,CDP/CTP (M00052)
